MapMan bin: Secondary metabolism > phenolics > flavonoid biosynthesis > dihydroflavonols > flavanone 3-hydroxylase
Species: Oryza brachyantha
Database: MapMan bin assignment (PLAZA 5.0)
Identifier: 9.2.2.5.3
Parent bin: Secondary metabolism > phenolics > flavonoid biosynthesis > dihydroflavonols

Genes assigned to this bin (1):
- LOC102719670 (flavanone 3-dioxygenase 1)
